A KEGG organism pathway
Organism: Candidatus Arthromitus sp. SFB-rat-Yit (Prokaryotes > Bacteria > Clostridia > Neoarthromitus)
The steps and any description are KEGG's general ones. This genome's genes are matched to them by orthology.

Genes
wecA (RATSFB_1106): undecaprenyl-phosphate N-acetylglucosaminyl 1-phosphatetransferase [K02851; EC 2.7.8.33, 2.7.8.35]

This pathway is O-Antigen repeat unit biosynthesis - Candidatus Arthromitus sp. SFB-rat-Yit.
KEGG pathway asb00542
Class: Metabolism > Glycan biosynthesis and metabolism

O-antigen is a repetitive glycan polymer synthesized as the most variable part in the lipopolysaccharide (LPS) biosynthesis (map00541). Structural diversity of O-antigen repeat units results from genetic diversity as summarized here for completely sequenced Escherichia coli genomes, many of which are for pathogenic strains.
